Organism: Calamus simplicifolius
Source: MapMan bin assignment (PLAZA 5.0)

Genes assigned to this bin (1):
- CALSI_Maker00045721

MapMan bin: Secondary metabolism > terpenoids > terpene biosynthesis > isopentenyl phosphate kinase
Identifier: 9.1.4.1
Parent bin: Secondary metabolism > terpenoids > terpene biosynthesis
